luteolinidin 5-O-glucoside biosynthesis

Organism: Zea mays M162W
Source: MaizeGDB_E2P2_M162W E2P2 pathway table (computationally predicted pathway/genome database)

Identifier: PWY-7252
Pathway class: Anthocyanin Biosynthesis
Linked pathways: (2S)-eriodictyol -> luteolin biosynthesis
Expected taxonomic range: Viridiplantae
Expected taxonomic range: Viridiplantae
References: PMID 11402179, 15944692, 16832053, 12667486, 20458497

Summary (from the reference record of this pathway):
Anthocyanins can be divided in two groups, the common 3-hydroxyanthocyanins which bear a hydroxyl group at the 3-position of the C-ring and the rare 3-deoxyanthocyanidins which are lacking this hydroxyl group. 3-Deoxyanthocyanidins are found mostly in mosses and ferns and have been reported in higher plants especially in the New World angiosperm families Gesneriaceae and Bignoniaceae and some members of the Poaceae such as maize, sorghum and sugarcane. In the highly developed Gesneriaceae species the 3-deoxyanthocyanidins are mostly involved in providing orange-red to scarlet flower colors which have been discussed as attractants for bird pollinators. In addition, they are known to be induced as phytoalexins in response to pathogenic attacks in apple and sorghum [PMID 12667486]. The occurrence of the 3-deoxyanthocyanidins apigeninidin and luteolinidin (this pathway) has been reported from petals of Sinningia cardinalis and silk tissue of maize. Both 3-deoxyanthocyanidins are precursors to the corresponding 5-O-glucosides, i.e. apigeninidin 5-O-glucoside (see apigeninidin 5-O-glucoside biosynthesis) and luteolinidin 5-O-glucoside (this pathway) and the polymerized phlobaphenes in maize [PMID 11402179]. The first committed step of the pathway is the reduction of the respective flavanones forming flavan 4-ols. The structures of the flavan 4-ols have been questioned and a retrodihydrochalcone structure (2,4,4',6-tetrahydroxydihydrochalcone) proposed instead. However, further research is needed to address this question in more detail. Eriodictyol is the flavanone that starts the luteolinidin 5-O-glucoside biosynthesis. The flavanone 4-reductase catalyzing this reaction has been purified and characterized from Sinningia and maize. It could be demonstrated that the enzyme had a dual activity as it also accepted dihydroflavonols, hence acted as dihydroflavonol 4-reductase (DFR)/flavanone 4-reductase (FNR). The formation of 3-deoxyanthocyanins is influenced by the activity of the flavonoid 3-hydroxylase (F3H), an enzyme involved in the formation of 3-hydroxyanthocyanins, which also competes for the available flavanones. Is the F3H inhibited, e.g in prohexadione-calcium treated Malus [PMID 12667486] or naturally absent or suppressed in certain genotypes the flavanone 4-reductase directs the substrate flow towards the 3-deoxyanthocyanin biosynthesis as no flavan-3,4-diols are available for the dihydroflavonol 4-reductase to act on. The specific anthocyanidin synthase activity which converts the flavanones (here luteoforol) to the 3-deoxyanthocyanidins, i.e. luteolinidin has been shown to be expressed in petals of Sinningia but has not yet been purified and characterized. The final step in the pathway is the formation of the 5-O-glucosides which is catalyzed by the 3-deoxyanthocyanin 5-Oglucosyltransferase. This enzyme has been identified and biochemically characterized in petals of Sinningia cardinalis and shown to be very specific for the 3-deoxyanthocyanidins luteolinidin (this pathway) and apigeninidin because it did not accept any other flavonoid substrates (flavonols, flavones, flavanones, 3-hydroxyanthocyanidins) [PMID 20458497]. It has been classified as an UGT88 enzyme, a phylogenetic clade which involves anthocyanidin 5,3-O-glycosyltransferase (see rose anthocyanin biosynthesis I (via cyanidin 5-O-β-D-glucoside)) [PMID 15944692] and chalcone 4'-O-glucosyltransferase (see aurone biosynthesis) [PMID 16832053].

Steps:
1. (2S)-eriodictyol + NADPH + 2 H+ => luteoforol + NADP+ (EC 1.1.1.234; RXN-14422)
   enzyme: flavanone 4-reductase, encoded by Zm00033ab209390, Zm00033ab209430, Zm00033ab256550, Zm00033ab262100, Zm00033ab293660, Zm00033ab456630, Zm00033ab456640, Zm00033ab456660
2. luteoforol + dioxygen + 2-oxoglutarate + H+ => luteolinidin + succinate + CO2 + 2 H2O (EC 1.14.20.-; RXN-14423)
   no enzyme is linked to this step in the database
3. UDP-α-D-glucose + luteolinidin => luteolinidin 5-O-glucoside + UDP + 2 H+ (EC 2.4.1.-; RXN-14424)
   no enzyme is linked to this step in the database

Genes (8): Zm00033ab209390, Zm00033ab209430, Zm00033ab256550, Zm00033ab262100, Zm00033ab293660, Zm00033ab456630, Zm00033ab456640, Zm00033ab456660
